Tetrahydrofolate interconversion in Leptospira brenneri

Class: One-carbon metabolism. Proteins placed by automatic annotation (unreviewed entries).

Member: glycine hydroxymethyltransferase (EC 2.1.2.1). Genes: glyA (EHQ30_10705, A0A5F1ZC90)
  (6R)-5,10-methylene-5,6,7,8-tetrahydrofolate + glycine + H2O = (6S)-5,6,7,8-tetrahydrofolate + L-serine [RHEA:15481]
Member: methylenetetrahydrofolate reductase (NADH) (EC 1.5.1.54); methylenetetrahydrofolate reductase [NAD(P)H] (EC 1.5.1.20). Genes: metF (EHQ30_04900, A0A2M9Y6J9)
  (6S)-5-methyl-5,6,7,8-tetrahydrofolate + NAD(+) = (6R)-5,10-methylene-5,6,7,8-tetrahydrofolate + NADH + H(+) [RHEA:19821]
Member: methylenetetrahydrofolate dehydrogenase (NADP(+)) (EC 1.5.1.5); methenyltetrahydrofolate cyclohydrolase (EC 3.5.4.9). Genes: folD (EHQ30_16100, A0A2M9Y0X5)
  (6R)-5,10-methylene-5,6,7,8-tetrahydrofolate + NADP(+) = (6R)-5,10-methenyltetrahydrofolate + NADPH [RHEA:22812]
  (6R)-5,10-methenyltetrahydrofolate + H2O = (6R)-10-formyltetrahydrofolate + H(+) [RHEA:23700]
